Pathway: SNARE interactions in vesicular transport - Podarcis muralis (common wall lizard)
KEGG pathway pmua04130
Organism: Podarcis muralis (common wall lizard) (Eukaryotes > Animals > Reptiles > Squamata)
Genes are placed on KEGG's reference pathway by orthology. The organism may not use every step.
Class: Genetic Information Processing > Folding, sorting and degradation

[Interactions and regulation (reference wiring, genes placed by orthology)]
- VAMP2/VAMP3/114596741 [VAMP2] activates the complex of SNAP23 + STX1A group (STX1A, STX1B, STX2, STX3, STX4, 114589491 [STX1B_2_3]).
- VAMP4 activates the complex of SNAP23 + STX1A group.
- VAMP4 activates the complex of STX16 + STX6 + VTI1B/VTI1A.
- YKT6 activates the complex of VTI1B/VTI1A + STX8 + STX7.
- BET1L/BET1 activates the complex of SEC22B/114592385 [SEC22] + GOSR2 + STX5.
- SEC22B/114592385 [SEC22] activates the complex of BNIP1 + USE1 + STX18.

[Genes]
- STX1A (114585602): syntaxin-1A isoform X1 [K04560]
- STX1B (114582847): syntaxin-1B isoform X1 [K08486]
- STX2 (114586336): syntaxin-2 isoform X1 [K08486]
- 114589491: syntaxin-1A-like [K08486]
- STX3 (114601010): syntaxin-3 isoform X1 [K08486]
- STX11 (114594215): syntaxin-11 [K08487]
- STX19 (114595930): syntaxin-19 [K08487]
- STX7 (114594151): syntaxin-7 [K08488]
- STX16 (114599682): syntaxin-16 isoform X1 [K08489]
- STX5 (114586496): syntaxin-5 [K08490]
- STX17 (114600183): syntaxin-17 [K08491]
- STX18 (114604263): syntaxin-18 isoform X1 [K08492]
- VTI1B (114595379): LOW QUALITY PROTEIN: vesicle transport through interaction with t-SNAREs homolog 1B [K08493]
- VTI1A (114597479): vesicle transport through interaction with t-SNAREs homolog 1A isoform X1 [K08493]
- GOSR1 (114585198): Golgi SNAP receptor complex member 1 isoform X1 [K08495]
- GOSR2 (114582319): Golgi SNAP receptor complex member 2 isoform X1 [K08496]
- BNIP1 (114591072): vesicle transport protein SEC20 [K08497]
- STX6 (114598591): syntaxin-6 [K08498]
- STX8 (114590743): LOW QUALITY PROTEIN: syntaxin-8 [K08501]
- BET1L (114600446): BET1-like protein [K08504]
- BET1 (114607254): BET1 homolog [K08504]
- USE1 (114588238): vesicle transport protein USE1 isoform X1 [K08507]
- SNAP23 (114594408): synaptosomal-associated protein 23 [K08508]
- SNAP29 (114586784): synaptosomal-associated protein 29 [K08509]
- VAMP8 (114602690): vesicle-associated membrane protein 8 isoform X1 [K08512]
- VAMP4 (114598519): vesicle-associated membrane protein 4 isoform X1 [K08513]
- VAMP7 (114589004): vesicle-associated membrane protein 7 isoform X1 [K08515]
- YKT6 (114585939): synaptobrevin homolog YKT6 [K08516]
- 114592385: vesicle-trafficking protein SEC22b-B-like [K08517]
- SEC22B (114601079): vesicle-trafficking protein SEC22b [K08517]
- STX4 (114582848): syntaxin-4 [K13502]
- VAMP2 (114582456): vesicle-associated membrane protein 2 [K13504]
- 114596741: vesicle-associated membrane protein 2-like [K13504]
- VAMP3 (114602941): vesicle-associated membrane protein 3 [K13505]
